Ketogluconate Metabolism (SMP0461112)

Organism: Bacteroides stercoris ATCC 43183
Category: Metabolite Pathway / Metabolic
Propagated by homology from SMP0002017

Proteins
Reductase; Dihydroxy-acid dehydratase; Aldolase; 6-phosphogluconate dehydrogenase, decarboxylating

Genes in the diagram
BACSTE_00148, pdxB, BACSTE_00208, BACSTE_03518, uvrA, ilvD, BACSTE_00504, gnd, BACSTE_02323

Compounds and other labels in the diagram
2,5-Diketo-D-gluconate; 2-Keto-3-deoxy-6-phosphogluconic acid; 2-Keto-L-gluconate; 5-Keto-D-gluconate; Adenosine diphosphate; Adenosine triphosphate; Carbon dioxide; D-Glyceraldehyde 3-phosphate; D-Ribulose 5-phosphate; gluconate 6-phosphate; Gluconic acid; Hydrogen Ion; L-Idonate; NADP; NADPH; Protein; Pyruvic acid; Water

Summary
The ketogluconate metabolism starts with the degradation of 2,5-didehydro-D-gluconate either through a NADPH dependent 2,5-diketo-D-gluconate reductase resulting in the release of a NADP and 5-dehydro-D-gluconate or through a NADPH dependent 2,5-diketo-D-gluconate reductase protein complex resulting in the release of a NADP and a 2-keto-L-gulonate. The 2-keto-L-gulonate interacts with a NADPH 2-keto-L-gulonate reductase resulting in a NADP and a L-idonate. The L-idonate interacts with a NADP L-idonate 5-dehydrogenase resulting in the release of hydrogen ion, a NADPH and a 5-dehydro-D-gluconate. The 5-dehydro-D-gluconate interacts with a NADPH driven 5-keto-D-gluconate 5-reductase resulting in the release of a NADP and a D-gluconate. The other way to produce D-gluconate is by having 2,5-Didehydro-D-gluconate interacting with a NADPH and hydrogen ion resulting in the release of a NADP and a 2-keto-D-gluconate which then interact with NADPH a 2-keto-D-gluconate reductase resulting in a NADP and a D-gluconate The D-gluconate is phosphorylated by an ATP driven D-gluconate kinase resulting in a ADP, a hydrogen ion and a D-gluconate 6-phosphate. This compound can either join the Entner-Doudoroff pathway or be metabolized by a NADP dependent 6-phosphogluconate dehydrogenase resulting in a NADPH, a carbon dioxide and a D-ribulose 5-phosphate. The Entner-doudoroff pathway is dehydrated by a phosphogluconate dehydratase resulting in a water molecule and a 2-dehydro-3-deoxy-D-gluconate 6-phosphate. This compound then interacts with a 2-keto-3-deoxygluconate 6-phosphate aldolase resulting in a D-glyceraldehyde 3-phosphate and a pyruvic acid. The d-glyceraldehyde 3-phosphate is incorporated into a glycolysis while the pyruvic acid is decarboxylated into acetyl CoA